Organism: Eragrostis curvula
Source: MapMan bin assignment (PLAZA 5.0)

Biosynthetic protein (2):
EJB05_12182, THI1

Hydoxyethylthiazole kinase (2):
EJB05_30496, EJB05_30513

MapMan bin: Coenzyme metabolism > thiamine pyrophosphate biosynthesis > thiazole biosynthesis
Identifier: 7.2.2
Parent bin: Coenzyme metabolism > thiamine pyrophosphate biosynthesis
Child terms with annotated genes: Coenzyme metabolism > thiamine pyrophosphate biosynthesis > thiazole biosynthesis > biosynthetic protein (Thi4) (2); Coenzyme metabolism > thiamine pyrophosphate biosynthesis > thiazole biosynthesis > hydoxyethylthiazole kinase (2)
